Organism: Antarctobacter heliothermus. Proteins placed by automatic annotation (unreviewed entries).

Sub-pathway: phosphatidylglycerol from CDP-diacylglycerol
Step 2 of 2: phosphatidylglycerophosphatase (EC 3.1.3.27). Genes: pgpA (ANTHELSMS3_02796, A0A222E679)
  a 1,2-diacyl-sn-glycero-3-phospho-(1'-sn-glycero-3'-phosphate) + H2O = a 1,2-diacyl-sn-glycero-3-phospho-(1'-sn-glycerol) + phosphate [RHEA:33751]

Pathway: phosphatidylglycerol biosynthesis (phospholipid metabolism) in Antarctobacter heliothermus.
